# Inositol phosphate metabolism - Pseudomonas fulva
KEGG pathway pfv00562
Organism: Pseudomonas fulva (Prokaryotes > Bacteria > other Gammaproteobacteria > Pseudomonas)
Projected from a reference pathway through KEGG orthologs, so not all of it need apply to this organism.
Class: Metabolism > Carbohydrate metabolism

## Reactions
* 1D-myo-Inositol 3-phosphate => myo-Inositol. 1D-myo-Inositol 3-phosphate + H2O <=> myo-Inositol + Orthophosphate (R01187, EC 3.1.3.25). Catalysed by myo-inositol-1(or 4)-monophosphatase: Psefu_2959, Psefu_3307.
* Inositol 1-phosphate => myo-Inositol. Inositol 1-phosphate + H2O <=> myo-Inositol + Orthophosphate (R01185, EC 3.1.3.25). Catalysed by myo-inositol-1(or 4)-monophosphatase: Psefu_2959, Psefu_3307.
* 3-Oxopropanoate => Acetyl-CoA. 3-Oxopropanoate + CoA + NAD+ <=> Acetyl-CoA + CO2 + NADH + H+ (R00705, EC 1.2.1.18, 1.2.1.27). Catalysed by malonate-semialdehyde dehydrogenase (acetylating) / methylmalonate-semialdehyde dehydrogenase: Psefu_0761, Psefu_1069.
* 3-Oxopropanoate => Acetyl-CoA. 3-Oxopropanoate + CoA + NADP+ <=> Acetyl-CoA + CO2 + NADPH + H+ (R00706, EC 1.2.1.18). Catalysed by malonate-semialdehyde dehydrogenase (acetylating) / methylmalonate-semialdehyde dehydrogenase: Psefu_0761, Psefu_1069.
* Glycerone phosphate => D-Glyceraldehyde 3-phosphate. D-Glyceraldehyde 3-phosphate <=> Glycerone phosphate (R01015, EC 5.3.1.1). Catalysed by triosephosphate isomerase (TIM): Psefu_3589.
* myo-Inositol 4-phosphate => myo-Inositol. myo-Inositol 4-phosphate + H2O <=> myo-Inositol + Orthophosphate (R01186, EC 3.1.3.25). Catalysed by myo-inositol-1(or 4)-monophosphatase: Psefu_2959, Psefu_3307.

## Compounds on the reference map, across all species
Acetyl-CoA; D-Glucose 6-phosphate; Glycerone phosphate; D-Glyceraldehyde 3-phosphate; myo-Inositol; D-Glucuronate; 3-Oxopropanoate; D-Tagaturonate; 1,2-Diacyl-sn-glycerol; 2,4,6/3,5-Pentahydroxycyclohexanone; Inositol 1-phosphate; 1-Phosphatidyl-D-myo-inositol; Phytic acid; 1D-myo-Inositol 1,4-bisphosphate; 1D-myo-Inositol 1,3,4-trisphosphate; D-myo-Inositol 1,4,5-trisphosphate; 1D-myo-Inositol 1,3,4,5-tetrakisphosphate; 1-Phosphatidyl-1D-myo-inositol 4-phosphate; 1D-myo-Inositol 1,3,4,5,6-pentakisphosphate; myo-Inositol 4-phosphate; D-Bornesitol; L-Bornesitol; 1D-myo-Inositol 3-phosphate; D-myo-Inositol 1,3-bisphosphate; D-myo-Inositol 3,4-bisphosphate; 3D-3,5/4-Trihydroxycyclohexane-1,2-dione; 1D-myo-Inositol 1,3,4,6-tetrakisphosphate; 1D-myo-Inositol 3,4,5,6-tetrakisphosphate; 1-Phosphatidyl-1D-myo-inositol 3-phosphate; D-myo-Inositol 1,2,4,5,6-pentakisphosphate; Inositol 1,2,3,5,6-pentakisphosphate; 1-Phosphatidyl-D-myo-inositol 4,5-bisphosphate; Phosphatidylinositol-3,4,5-trisphosphate; scyllo-Inositol; 2-Deoxy-5-keto-D-gluconic acid; 2-Deoxy-5-keto-D-gluconic acid 6-phosphate; 1-Diphosinositol pentakisphosphate; 5-PP-InsP5; 1-Phosphatidyl-1D-myo-inositol 3,4-bisphosphate; 1D-myo-Inositol 1,4,5,6-tetrakisphosphate; 1-Phosphatidyl-1D-myo-inositol 3,5-bisphosphate; 1-Phosphatidyl-1D-myo-inositol 5-phosphate; 5-Deoxy-D-glucuronate; CDP-1L-myo-inositol; Bis(1L-myo-inositol)-3,1'-phosphate 1-phosphate; 1D-chiro-Inositol; 1-Keto-D-chiro-inositol; 1D-myo-Inositol 1,5-bis(diphosphate) 2,3,4,6-tetrakisphosphate; 3-Dehydro-scyllo-inosose; 5-Dehydro-L-gluconate

## Related pathways
* Glycolysis / Gluconeogenesis; Citrate cycle (TCA cycle); Pentose and glucuronate interconversions; Glycerophospholipid metabolism
